16S rRNA modification in Flexistipes sinusarabici DSM 4947

Genome GCF_000218625.1 (Deferribacterota); 11 of 16 orthologous groups present.

- RsmA, 16S rRNA A1518 and A1519 N6-dimethyltransferase RsmA/KsgA/DIM1 (COG0030; EC 2.1.1.182): FLEXSI_RS08255 (WP_013886752.1, 268 aa)
- RsmB, 16S rRNA C967 or C1407 C5-methylase, RsmB/RsmF family (COG0144; EC 2.1.1.176): FLEXSI_RS00920 (WP_013885392.1, 393 aa), FLEXSI_RS01145 (WP_013885437.1, 458 aa), FLEXSI_RS10610 (WP_013887160.1, 373 aa)
- RsmD, 16S rRNA G966 N2-methylase RsmD (COG0742; EC 2.1.1.171): FLEXSI_RS00570 (WP_013885325.1, 178 aa)
- RsmE, 16S rRNA U1498 N3-methylase RsmE (COG1385; EC 2.1.1.193): FLEXSI_RS05195 (WP_013886176.1, 234 aa)
- RsmG, 16S rRNA G527 N7-methylase RsmG (COG0357; EC 2.1.1.170): FLEXSI_RS00045 (WP_013885221.1, 198 aa)
- RmsH, 16S rRNA C1402 N4-methylase RsmH (COG0275; EC 2.1.1.199): FLEXSI_RS08580 (WP_013886810.1, 308 aa)
- RsmI, 16S rRNA C1402 (ribose-2'-O) methylase RsmI (COG0313; EC 2.1.1.198): FLEXSI_RS02720 (WP_013885738.1, 223 aa), FLEXSI_RS05060 (WP_013886151.1, 266 aa)
- RimM, 16S rRNA maturation factor RimM (COG0806): FLEXSI_RS09960 (WP_041262360.1, 171 aa)
- RsuA, 16S rRNA U516 or 23S rRNA U2605 pseudouridylate synthase RsuA (COG1187; EC 5.4.99.19): FLEXSI_RS06130 (WP_013886350.1, 240 aa)
- YbeY, 16S rRNA maturation RNase YbeY (COG0319): FLEXSI_RS04355 (WP_013886020.1, 152 aa)
- RlmE, 16S rRNA U1369 methylase RlmE/FtsJ (COG0293): FLEXSI_RS01420 (WP_013885490.1, 197 aa)
Not found in this genome: RsmC (COG2813), IMP4 (COG2136), Nop10 (COG2260), Tsr3 (COG2042), GAR1 (COG3277)
